One subsystem of EMBL GEMs Caenispirillum salinarum AK4, a genome-scale metabolic model of Caenispirillum salinarum AK4: 9 reactions and 13 genes.
The model file names no subsystems; reactions are grouped by the subsystem or pathway that their identifiers have in BiGG, VMH, KEGG or MetaCyc, so a group may be only a fragment of its pathway.

1. Allantoinase, EC 3.5.2.5
   Allantoin + H2O → Allantoate + H+  (cytosol)
   Genes: WP_009539554.1 or WP_009541550.1

2. L-glutamate ferredoxin oxidoreductase, EC 1.4.7.1
   2-Oxoglutarate + L-Glutamine + 2 H+ + 2 Reduced ferredoxin → 2 L-Glutamate + 2 Oxidized ferredoxin  (cytosol)
   Genes: WP_009539243.1

3. GLYCL 2, EC 2.1.2.10
   CO2 + 5,10-Methylenetetrahydrofolate + NADH + Ammonium → Glycine + NAD+ + 5,6,7,8-Tetrahydrofolate  (cytosol)
   Genes: WP_009538793.1 or WP_009540856.1 or WP_009542361.1

4. Carboxylic acid dissociation
   CO2 + H2O ⇌ Carbonic acid  (cytosol)
   Genes: WP_009539575.1

5. Ferredoxin-nitrate reductase, EC 1.7.7.2
   2 H+ + Nitrate + 2 Reduced ferredoxin → H2O + Nitrite + 2 Oxidized ferredoxin  (cytosol)
   Genes: WP_009541390.1

6. Nitrate reductase (Ubiquinol-8)
   Ubiquinol-8 [cytosol] + Nitrate [periplasm] → Ubiquinone-8 [cytosol] + H2O [periplasm] + Nitrite [periplasm]
   Genes: (WP_009539806.1 and WP_009539809.1 and WP_009539810.1) or (WP_009539806.1 and WP_009539807.1 and WP_009539808.1 and WP_009539809.1 and WP_009539810.1)

7. Nitrate reductase (Menaquinol-8) (periplasm), EC 1.7.99.4
   Menaquinol 8 [cytosol] + Nitrate [periplasm] → Menaquinone 8 [cytosol] + H2O [periplasm] + Nitrite [periplasm]
   Genes: WP_009539806.1 and WP_009539809.1 and WP_009539810.1

8. Nitrate reductase (Cytochrome c) periplasmic
   4 H+ [cytosol] + Nitrate [cytosol] + 2 Ferrocytochrome C [cytosol] → H2O [cytosol] + Nitrite [cytosol] + 2 H+ [periplasm] + 2 Ferricytochrome c [cytosol]

9. Ureidoglycolate hydrolase, EC 3.5.3.19
   2 H+ + H2O + (-)-Ureidoglycolate → CO2 + Glyoxylate + 2 Ammonium  (cytosol)

Genes: WP_009539554.1, WP_009541550.1, WP_009539243.1, WP_009538793.1, WP_009540856.1, WP_009542361.1, WP_009539575.1, WP_009541390.1, WP_009539806.1, WP_009539809.1, WP_009539810.1, WP_009539807.1, WP_009539808.1

Subsystem: Nitrogen metabolism